# Acarbose and validamycin biosynthesis - Riemerella anatipestifer ATCC 11845 = DSM 15868
KEGG pathway rai00525
Organism: Riemerella anatipestifer ATCC 11845 = DSM 15868 (Prokaryotes > Bacteria > Bacteroidota > Riemerella)
Derived from the reference map by orthology, which does not show that the pathway is active here.
Class: Metabolism > Biosynthesis of other secondary metabolites

[Reactions]
* D-Glucose 1-phosphate => dTDP-glucose. dTTP + D-Glucose 1-phosphate <=> Diphosphate + dTDP-glucose (R02328, EC 2.7.7.24). Catalysed by glucose-1-phosphate thymidylyltransferase: RA0C_0972, RA0C_1728.
* dTDP-glucose => dTDP-4-oxo-6-deoxy-D-glucose. dTDP-glucose <=> dTDP-4-oxo-6-deoxy-D-glucose + H2O (R06513, EC 4.2.1.46). Catalysed by dTDP-glucose 4,6-dehydratase: RA0C_0973.

[Compounds on the reference map, across all species]
D-Glucose 1-phosphate; dTDP-glucose; dTDP-4-amino-4,6-dideoxy-D-glucose; Acarbose; dTDP-4-oxo-6-deoxy-D-glucose; Validamycin A; 2-epi-5-epi-Valiolone; 2-epi-5-epi-Valiolone 7-phosphate; 5-epi-Valiolone 7-phosphate; 5-epi-Valiolone; 2-Keto-5-epi-valiolone; Valienone; Valienone 7-phosphate; Salbostatin; Cetoniacytone A; Validoxylamine A; alpha-D-Sedoheptulopyranose 7-phosphate; Acarbose 7IV-phosphate; 5-epi-Valiolol 7-phosphate; 1-epi-Valienol 7-phosphate; 1,7-Diphospho-1-epi-valienol; NDP-1-epi-valienol 7-phosphate; dTDP-acarviose-7-phosphate; 1-epi-Valienol 1-phosphate; NDP-1-epi-valienol; Salbostatin 6'-phosphate; Validamine 7-phosphate; Validone 7-phosphate; Validoxylamine A 7'-phosphate; 2-Amino-5-epi-valiolone; 2-Aminovalienone; Cetoniacytone B; Validamycin B; Valienol 1-phosphate; GDP-valienol; Valienol 7-phosphate

[Related pathways]
* Pentose phosphate pathway; Amino sugar and nucleotide sugar metabolism
